Organism: Reyranella soli. Proteins placed by automatic annotation (unreviewed entries).

Sub-pathway: L-alanine and anthranilate from L-kynurenine
Step 1 of 1: kynureninase (EC 3.7.1.3). Genes: kynU (RSO01_06320, A0A512N3A7)
  3-hydroxy-L-kynurenine + H2O = 3-hydroxyanthranilate + L-alanine + H(+) [RHEA:25143]
  L-kynurenine + H2O = anthranilate + L-alanine + H(+) [RHEA:16813]

Pathway: L-kynurenine degradation (amino-acid degradation) in Reyranella soli.
